# Base excision repair - Methanobrevibacter ruminantium
KEGG pathway mru03410
Organism: Methanobrevibacter ruminantium (Prokaryotes > Archaea > Methanobacteriota > Methanobrevibacter)
The steps and any description are KEGG's general ones. This genome's genes are matched to them by orthology.
Class: Genetic Information Processing > Replication and repair

Genes:
- ogg (mru_0136): 8-oxoguanine DNA glycosylase Ogg [K03660; EC 3.2.2.-, 4.2.99.18]
- nth (mru_1576): endonuclease III Nth [K10773; EC 3.2.2.-, 4.2.99.18]
- ung (mru_0218): uracil-DNA glycosylase Ung [K03648; EC 3.2.2.27]
- pcn (mru_0173): DNA polymerase sliding clamp subunit PCNA family Pcn [K04802]
- fen (mru_0382): flap endonuclease Fen [K04799; EC 3.1.-.-]
- dnll (mru_0445): ATP-dependent DNA ligase DnlI [K10747; EC 6.5.1.1, 6.5.1.6, 6.5.1.7]
- tag (mru_2068): DNA-3-methyladenine glycosylase I Tag [K01246; EC 3.2.2.20]
- xth2 (mru_1557): exodeoxyribonuclease III Xth2 [K01142; EC 3.1.11.2]
- xth1 (mru_1115): exodeoxyribonuclease III Xth1 [K01142; EC 3.1.11.2]
- mru_1855: endonuclease IV [K01151; EC 3.1.21.2]
- recJ1 (mru_2097): ssDNA exonuclease RecJ1 [K07462; EC 3.1.-.-]
- recJ2 (mru_1547): ssDNA exonuclease RecJ2 [K07462; EC 3.1.-.-]
